Pentose phosphate pathway - Artemia franciscana
KEGG pathway afra00030
Organism: Artemia franciscana (Eukaryotes > Animals > other Arthropods > Crustaceans)
The steps and any description are KEGG's general ones. This genome's genes are matched to them by orthology.
Only part of this genome's gene assignments is listed here.
Class: Metabolism > Carbohydrate metabolism

## Pentose phosphate pathway (Pentose phosphate cycle) (module M00004, complete in this genome)
Step 1: beta-D-Glucose 6-phosphate => D-Glucono-1,5-lactone 6-phosphate. beta-D-Glucose 6-phosphate + NADP+ <=> D-Glucono-1,5-lactone 6-phosphate + NADPH + H+ (R02736, EC 1.1.1.363, 1.1.1.49). Catalysed by glucose-6-phosphate 1-dehydrogenase: Zw (136040875). Alternatively: beta-D-Glucose 6-phosphate + NAD+ <=> D-Glucono-1,5-lactone 6-phosphate + NADH + H+ (R10907, EC 1.1.1.363). Catalysed by glucose-6-phosphate 1-dehydrogenase: Zw.
Step 2: D-Glucono-1,5-lactone 6-phosphate => 6-Phospho-D-gluconate. D-Glucono-1,5-lactone 6-phosphate + H2O <=> 6-Phospho-D-gluconate (R02035, EC 3.1.1.31). Catalysed by 6-phosphogluconolactonase: 136024813, 136036761, 136036762, 136037613.
Step 3: 6-Phospho-D-gluconate => D-Ribulose 5-phosphate. 6-Phospho-D-gluconate + NADP+ <=> D-Ribulose 5-phosphate + CO2 + NADPH + H+ (R01528, EC 1.1.1.44). Catalysed by 6-phosphogluconate dehydrogenase: 136026357, 136032183. Alternatively: 6-Phospho-D-gluconate + NAD+ <=> D-Ribulose 5-phosphate + CO2 + NADH + H+ (R10221, EC 1.1.1.343). Catalysed by 6-phosphogluconate dehydrogenase: 136026357, 136032183.
Step 4: D-Ribulose 5-phosphate <=> D-Xylulose 5-phosphate (R01529, EC 5.1.3.1). Catalysed by ribulose-phosphate 3-epimerase: Rpe (136035313), 136035879.
Step 5: From the product of step 3: D-Ribulose 5-phosphate <=> D-Ribose 5-phosphate. D-Ribose 5-phosphate <=> D-Ribulose 5-phosphate (R01056, EC 5.3.1.6). Catalysed by ribose 5-phosphate isomerase A: Rpi (136024713).
Step 6: D-Ribose 5-phosphate + D-Xylulose 5-phosphate <=> Sedoheptulose 7-phosphate + D-Glyceraldehyde 3-phosphate. Sedoheptulose 7-phosphate + D-Glyceraldehyde 3-phosphate <=> D-Ribose 5-phosphate + D-Xylulose 5-phosphate (R01641, EC 2.2.1.1). Catalysed by transketolase: 136035259, 136042644, 136042645.
Step 7: Sedoheptulose 7-phosphate + D-Glyceraldehyde 3-phosphate <=> D-Erythrose 4-phosphate + D-Fructose 6-phosphate (R08575, EC 2.2.1.2). Catalysed by transaldolase: Taldo (136038601).
Step 8: D-Erythrose 4-phosphate + D-Xylulose 5-phosphate <=> D-Fructose 6-phosphate + D-Glyceraldehyde 3-phosphate. D-Fructose 6-phosphate + D-Glyceraldehyde 3-phosphate <=> D-Erythrose 4-phosphate + D-Xylulose 5-phosphate (R01067, EC 2.2.1.1). Catalysed by transketolase: 136035259, 136042644, 136042645.
Step 9: D-Fructose 6-phosphate <=> alpha-D-Glucose 6-phosphate. alpha-D-Glucose 6-phosphate <=> D-Fructose 6-phosphate (R13199, EC 5.3.1.9). Catalysed by glucose-6-phosphate isomerase: Pgi (136037769).
Step 10: alpha-D-Glucose 6-phosphate <=> beta-D-Glucose 6-phosphate (R02739, EC 5.3.1.9). Catalysed by glucose-6-phosphate isomerase: Pgi.

## Further reactions
  D-Fructose 6-phosphate => D-Fructose 1,6-bisphosphate. ATP + D-Fructose 6-phosphate <=> ADP + D-Fructose 1,6-bisphosphate (R00756, EC 2.7.1.11). Catalysed by 6-phosphofructokinase 1: 136032323, 136033679, 136033690.
  D-Fructose 1,6-bisphosphate <=> D-Glyceraldehyde 3-phosphate. D-Fructose 1,6-bisphosphate <=> Glycerone phosphate + D-Glyceraldehyde 3-phosphate (R01068, EC 4.1.2.13). Catalysed by fructose-bisphosphate aldolase, class I: Ald1 (136039755).
  D-Ribose 5-phosphate <=> 5-Phospho-alpha-D-ribose 1-diphosphate. ATP + D-Ribose 5-phosphate <=> AMP + 5-Phospho-alpha-D-ribose 1-diphosphate (R01049, EC 2.7.6.1). Catalysed by ribose-phosphate pyrophosphokinase: Prps (136035301).
  D-Fructose 1,6-bisphosphate => D-Fructose 6-phosphate. D-Fructose 1,6-bisphosphate + H2O <=> D-Fructose 6-phosphate + Orthophosphate (R00762, EC 3.1.3.11). Catalysed by fructose-1,6-bisphosphatase I: fbp (136039211).
  alpha-D-Glucose 6-phosphate <=> beta-D-Fructose 6-phosphate (R02740, EC 5.3.1.9). Catalysed by glucose-6-phosphate isomerase: Pgi.
  D-Glycerate => 2-Phospho-D-glycerate. D-Glycerate + ATP <=> 2-Phospho-D-glycerate + ADP (R08572, EC 2.7.1.165). Catalysed by glycerate 2-kinase: 136040955.
  D-Ribose <=> D-Ribose 5-phosphate. ATP + D-Ribose <=> ADP + D-Ribose 5-phosphate (R01051, EC 2.7.1.15). Catalysed by ribokinase: 136031253.
  alpha-D-Ribose 1-phosphate <=> D-Ribose 5-phosphate (R01057, EC 5.4.2.2, 5.4.2.7). Catalysed by phosphoglucomutase: Pgm1 (136033062); phosphoglucomutase / phosphopentomutase: Pgm2a (136031064).
  2-Deoxy-D-ribose 1-phosphate <=> 2-Deoxy-D-ribose 5-phosphate (R02749, EC 5.4.2.7). Catalysed by phosphoglucomutase / phosphopentomutase: Pgm2a.
  2-Deoxy-D-ribose 5-phosphate <=> D-Glyceraldehyde 3-phosphate. 2-Deoxy-D-ribose 5-phosphate <=> D-Glyceraldehyde 3-phosphate + Acetaldehyde (R01066, EC 4.1.2.4). Catalysed by deoxyribose-phosphate aldolase: 136027030, 136027687, Dera (136043805).
  Deoxyribose <=> 2-Deoxy-D-ribose 5-phosphate. 2-Deoxy-D-ribose 5-phosphate + ADP <=> Deoxyribose + ATP (R02750, EC 2.7.1.15). Catalysed by ribokinase: 136031253.

## Modules complete in this genome
  Pentose phosphate pathway (Pentose phosphate cycle) (M00004)
  PRPP biosynthesis, ribose-5P => PRPP (M00005)
  Pentose phosphate pathway, oxidative phase, glucose-6P => ribulose-5P (M00006)
  Pentose phosphate pathway, non-oxidative phase, fructose-6P => ribose-5P (M00007)
